A KEGG organism pathway
Organism: Halorussus gelatinilyticus (Prokaryotes > Archaea > Methanobacteriota > Halorussus)
Derived from the reference map by orthology, which does not show that the pathway is active here.

Reactions
Succinate + Quinone => Fumarate + Hydroquinone. Quinone + Succinate <=> Hydroquinone + Fumarate (R02164, EC 1.3.5.1). Catalysed by succinate dehydrogenase flavoprotein subunit: M0R88_18015; succinate dehydrogenase iron-sulfur subunit: M0R88_18010; succinate dehydrogenase cytochrome b subunit: sdhC (M0R88_18000); succinate dehydrogenase membrane anchor subunit: M0R88_18005.
Ubiquinone + NADH + H+ => Ubiquinol + NAD+. Ubiquinone + NADH + H+ + 4 H+ <=> Ubiquinol + NAD+ + 4 H+ (R11945, EC 7.1.1.2). Catalysed by NADH-quinone oxidoreductase subunit H: M0R88_13840; NADH-quinone oxidoreductase subunit I: M0R88_13845; NADH-quinone oxidoreductase subunit J: M0R88_13850, M0R88_13855; NADH-quinone oxidoreductase subunit K: nuoK (M0R88_13860); NADH-quinone oxidoreductase subunit L: nuoL (M0R88_13865); NADH-quinone oxidoreductase subunit M: M0R88_13870; NADH-quinone oxidoreductase subunit N: M0R88_13875.

Other genes on the map
M0R88_13825: NADH-quinone oxidoreductase subunit
M0R88_13830: NADH-quinone oxidoreductase subunit
M0R88_13835: NADH-quinone oxidoreductase subunit
M0R88_16300: NADH-quinone oxidoreductase subunit
M0R88_13285: FAD-dependent oxidoreductase [K03885; EC 1.6.5.9]
M0R88_14220: NAD(P)/FAD-dependent oxidoreductase [K03885; EC 1.6.5.9]
cyoE (M0R88_13405): heme o synthase [K02257; EC 2.5.1.141]
M0R88_01920: heme-copper oxidase subunit III [K02276; EC 7.1.1.9]
M0R88_13390: heme-copper oxidase subunit III [K02276; EC 7.1.1.9]
M0R88_01910: cbb3-type cytochrome c oxidase subunit I [K02274; EC 7.1.1.9]
coxB (M0R88_13400): cytochrome c oxidase subunit II [K02275; EC 7.1.1.9]
M0R88_01760: COX15/CtaA family protein [K02259; EC 1.17.99.9]
M0R88_07450: ATP synthase subunit
M0R88_07455: ATP synthase subunit
M0R88_07440: V-type ATP synthase subunit

The pathway described above: Oxidative phosphorylation - Halorussus gelatinilyticus
KEGG pathway haxz00190
Class: Metabolism > Energy metabolism

Modules complete in this genome
Succinate dehydrogenase, prokaryotes (M00149)
Cytochrome c oxidase, prokaryotes (M00155)
V/A-type ATPase, prokaryotes (M00159)
